Siroheme biosynthesis in Salinimonas marina

Class: Porphyrin-containing compound metabolism. Proteins placed by automatic annotation (unreviewed entries).

Sub-pathway: precorrin-2 from uroporphyrinogen III
Step 1 of 1: uroporphyrinogen-III C-methyltransferase (EC 2.1.1.107); sirohydrochlorin ferrochelatase (EC 4.99.1.4); precorrin-2 dehydrogenase (EC 1.3.1.76). Genes: cobA (IT774_14480, A0A7S9HCI0)
  uroporphyrinogen III + 2 S-adenosyl-L-methionine = precorrin-2 + 2 S-adenosyl-L-homocysteine + H(+) [RHEA:32459]
  siroheme + 2 H(+) = sirohydrochlorin + Fe(2+) [RHEA:24360]
  precorrin-2 + NAD(+) = sirohydrochlorin + NADH + 2 H(+) [RHEA:15613]
